Path2Models BMID000000142439: Tetracycline biosynthesis
Organism: Pseudomonas poae RE*1-1-14
1 reaction and 5 genes.
The model assigns no subsystems; reactions are grouped by the KEGG pathway of their KEGG reaction, so a group may be only a fragment of its pathway. Arrows are two-way because the pipeline did not curate directions.

1. Acetyl-CoA:carbon-dioxide ligase (ADP-forming) (MNXR358_i), EC 6.4.1.2
   H(+) + malonyl-CoA(5-) + ADP + phosphate <=> acetyl-CoA(4-) + ATP + bicarbonate  (intracellular)
   Genes: H045_RS03215 or accD or accC or accB or H045_RS17040

Genes: H045_RS03215, accD, accC, accB, H045_RS17040